# Charcot-Marie-Tooth disease, axonal type 2W

Organism: Mus musculus
Source: Rat Genome Database disease ontology annotations
Evidence codes: ISO sequence orthology

A Charcot-Marie-Tooth disease type 2 that has material basis in heterozygous mutation in the HARS gene on chromosome 5q31.

Genes annotated directly (1):
- Hars1 (histidyl-tRNA synthetase 1): ISO from OMIM; ISO from ClinVar PMID:25741868

Identifier: DOID:0110162
Synonyms: AUTOSOMAL DOMINANT CHARCOT-MARIE-TOOTH DISEASE TYPE 2W; CHARCOT-MARIE-TOOTH DISEASE, AXONAL, AUTOSOMAL DOMINANT, TYPE 2W; Charcot-Marie-Tooth disease type 2W; Charcot-Marie-Tooth neuropathy, type 2W; CMT2W
Parent terms: is a Charcot-Marie-Tooth disease type 2; is a autosomal dominant disease
